Organism: Mycoplana azooxidifex. Proteins placed by automatic annotation (unreviewed entries).

Member: enoyl-[acyl-carrier-protein] reductase (NADH) (EC 1.3.1.9). Genes: GGQ64_001054 (A0A7W6D845), GGQ64_001658 (A0A7W6DCL5)
  a 2,3-saturated acyl-[ACP] + NAD(+) = a (2E)-enoyl-[ACP] + NADH + H(+) [RHEA:10240]
Member: beta-ketoacyl-[acyl-carrier-protein] synthase III (EC 2.3.1.180). Genes: fabH (GGQ64_004119, A0A7W6DH23)
  malonyl-[ACP] + acetyl-CoA + H(+) = 3-oxobutanoyl-[ACP] + CO2 + CoA [RHEA:12080]
Member: 3-hydroxyacyl-[acyl-carrier-protein] dehydratase (EC 4.2.1.59). Genes: GGQ64_001660 (A0A7W6GI07)
  a (3R)-hydroxyacyl-[ACP] = a (2E)-enoyl-[ACP] + H2O [RHEA:13097]
Member: 3-oxoacyl-[acyl-carrier-protein] reductase (EC 1.1.1.100). Genes: GGQ64_004025 (A0A7W6D8S7)
  a (3R)-hydroxyacyl-[ACP] + NADP(+) = a 3-oxoacyl-[ACP] + NADPH + H(+) [RHEA:17397]
Member: beta-ketoacyl-[acyl-carrier-protein] synthase I (EC 2.3.1.41); beta-ketoacyl-[acyl-carrier-protein] synthase II (EC 2.3.1.179). Genes: GGQ64_004027 (A0A7W6DDR9)
  a fatty acyl-[ACP] + malonyl-[ACP] + H(+) = a 3-oxoacyl-[ACP] + holo-[ACP] + CO2 [RHEA:22836]
  (9Z)-hexadecenoyl-[ACP] + malonyl-[ACP] + H(+) = 3-oxo-(11Z)-octadecenoyl-[ACP] + holo-[ACP] + CO2 [RHEA:55040]
Other members. Genes: GGQ64_003284 (A0A7W6D7A9), acpP (GGQ64_004026, A0A7W6DCM0)

Pathway: fatty acid biosynthesis (lipid metabolism) in Mycoplana azooxidifex.
